# Polycyclic aromatic hydrocarbon degradation - Roseivivax marinus
KEGG pathway rmh00624
Organism: Roseivivax marinus (Prokaryotes > Bacteria > Alphaproteobacteria > Roseivivax)
Projected from a reference pathway through KEGG orthologs, so not all of it need apply to this organism.
Class: Metabolism > Xenobiotics biodegradation and metabolism

Phthalate degradation, phthalate => protocatechuate (module M00623, complete in this genome)
(1) Phthalate => cis-4,5-Dihydroxycyclohexa-1(6),2-diene-1,2-dicarboxylate. Phthalate + Oxygen + NADH + H+ <=> cis-4,5-Dihydroxycyclohexa-1(6),2-diene-1,2-dicarboxylate + NAD+ (R03630, EC 1.14.12.7). Catalysed by phthalate 4,5-dioxygenase: LVO79_19250; phthalate 4,5-dioxygenase reductase component: LVO79_19200.
(2) cis-4,5-Dihydroxycyclohexa-1(6),2-diene-1,2-dicarboxylate => 4,5-Dihydroxyphthalate. cis-4,5-Dihydroxycyclohexa-1(6),2-diene-1,2-dicarboxylate + NAD+ <=> 4,5-Dihydroxyphthalate + NADH + H+ (R05275, EC 1.3.1.64). Catalysed by phthalate 4,5-cis-dihydrodiol dehydrogenase: LVO79_19205.
(3) 4,5-Dihydroxyphthalate => 3,4-Dihydroxybenzoate. 4,5-Dihydroxyphthalate <=> 3,4-Dihydroxybenzoate + CO2 (R01635, EC 4.1.1.55). Catalysed by 4,5-dihydroxyphthalate decarboxylase: LVO79_19210.

Further reactions
  3,4-Dihydroxybenzoate => 3-Carboxy-cis,cis-muconate. 3,4-Dihydroxybenzoate + Oxygen <=> 3-Carboxy-cis,cis-muconate (R01631, EC 1.13.11.3). Catalysed by protocatechuate 3,4-dioxygenase, alpha subunit: pcaG (LVO79_19940); protocatechuate 3,4-dioxygenase, beta subunit: pcaH (LVO79_19945).
  4-Hydroxyphthalate => 3-Hydroxybenzoate. 4-Hydroxyphthalate <=> 3-Hydroxybenzoate + CO2 (R05375, EC 4.1.1.55). Catalysed by 4,5-dihydroxyphthalate decarboxylase: LVO79_19210.

Modules complete in this genome
  Phthalate degradation, phthalate => protocatechuate (M00623)
